Pathway: Thiamine metabolism - Brettanomyces bruxellensis
KEGG pathway bbrx00730
Organism: Brettanomyces bruxellensis (Eukaryotes > Fungi > Ascomycetes > Pichiomycetes)
Derived from the reference map by orthology, which does not show that the pathway is active here.
Class: Metabolism > Metabolism of cofactors and vitamins

Thiamine biosynthesis, pyridoxal-5P => TMP/thiamine/TPP (module M00898, partly present):
Step 1: Glycine + NAD+ => ADP-5-ethyl-4-methylthiazole-2-carboxylate. NAD+ + Glycine + [Protein]-L-cysteine <=> ADP-5-ethyl-4-methylthiazole-2-carboxylate + Nicotinamide + [Protein]-dehydroalanine + 3 H2O (R10685, EC 2.4.2.60). Catalysed by cysteine-dependent adenosine diphosphate thiazole synthase: THI4 (BRETT_001261).
Step 2: ADP-5-ethyl-4-methylthiazole-2-carboxylate => 2-(2-Carboxy-4-methylthiazol-5-yl)ethyl phosphate. Reaction R10711. No gene is listed for this step.
Step 3: New starting compound: Pyridoxal phosphate => 4-Amino-2-methyl-5-(phosphooxymethyl)pyrimidine. Reaction R10686. No gene is listed for this step.
Step 4: 4-Amino-2-methyl-5-(phosphooxymethyl)pyrimidine => 4-Amino-5-hydroxymethyl-2-methylpyrimidine diphosphate. ATP + 4-Amino-2-methyl-5-(phosphooxymethyl)pyrimidine <=> ADP + 4-Amino-5-hydroxymethyl-2-methylpyrimidine diphosphate (R04509, EC 2.7.4.7). Catalysed by hydroxymethylpyrimidine/phosphomethylpyrimidine kinase / thiaminase: BRETT_000678, BRETT_001945, BRETT_004746.
Step 5: 4-Amino-5-hydroxymethyl-2-methylpyrimidine diphosphate + 2-(2-Carboxy-4-methylthiazol-5-yl)ethyl phosphate => Thiamin monophosphate. 4-Amino-5-hydroxymethyl-2-methylpyrimidine diphosphate + 2-(2-Carboxy-4-methylthiazol-5-yl)ethyl phosphate <=> Thiamin monophosphate + Diphosphate + CO2 (R10712, EC 2.5.1.3). Catalysed by thiamine-phosphate diphosphorylase / hydroxyethylthiazole kinase: BRETT_000374.
Step 6: Thiamin monophosphate => Thiamine. Thiamin monophosphate + H2O <=> Thiamine + Orthophosphate (R02135, EC 3.1.3.1, 3.1.3.2). Catalysed by alkaline phosphatase: BRETT_003892; acid phosphatase: BRETT_001020, BRETT_002416, BRETT_003079; low molecular weight phosphotyrosine protein phosphatase: BRETT_005329.
Step 7: Thiamine => Thiamin diphosphate. ATP + Thiamine <=> AMP + Thiamin diphosphate (R00619, EC 2.7.6.2). Catalysed by thiamine pyrophosphokinase: BRETT_005294.

Further reactions:
- 5-(2-Hydroxyethyl)-4-methylthiazole => 4-Methyl-5-(2-phosphooxyethyl)thiazole. ATP + 5-(2-Hydroxyethyl)-4-methylthiazole <=> ADP + 4-Methyl-5-(2-phosphooxyethyl)thiazole (R04448, EC 2.7.1.50). Catalysed by thiamine-phosphate diphosphorylase / hydroxyethylthiazole kinase: BRETT_000374.
- 4-Amino-5-hydroxymethyl-2-methylpyrimidine => 4-Amino-2-methyl-5-(phosphooxymethyl)pyrimidine. ATP + 4-Amino-5-hydroxymethyl-2-methylpyrimidine <=> ADP + 4-Amino-2-methyl-5-(phosphooxymethyl)pyrimidine (R03471, EC 2.7.1.49). Catalysed by hydroxymethylpyrimidine/phosphomethylpyrimidine kinase / thiaminase: BRETT_000678, BRETT_001945, BRETT_004746.
- 4-Amino-5-hydroxymethyl-2-methylpyrimidine diphosphate + 4-Methyl-5-(2-phosphooxyethyl)thiazole => Thiamin monophosphate. 4-Amino-5-hydroxymethyl-2-methylpyrimidine diphosphate + 4-Methyl-5-(2-phosphooxyethyl)thiazole <=> Diphosphate + Thiamin monophosphate (R03223, EC 2.5.1.3). Catalysed by thiamine-phosphate diphosphorylase / hydroxyethylthiazole kinase: BRETT_000374.
- Thiamin diphosphate => Thiamin triphosphate. Thiamin diphosphate + ADP <=> Thiamin triphosphate + AMP (R11319, EC 2.7.4.3). Catalysed by adenylate kinase: ADK1 (BRETT_001656).
- Thiamine => 4-Amino-5-hydroxymethyl-2-methylpyrimidine + 5-(2-Hydroxyethyl)-4-methylthiazole. Thiamine + H2O <=> 4-Amino-5-hydroxymethyl-2-methylpyrimidine + 5-(2-Hydroxyethyl)-4-methylthiazole + H+ (R02133, EC 3.5.99.2). Catalysed by hydroxymethylpyrimidine/phosphomethylpyrimidine kinase / thiaminase: BRETT_000678, BRETT_001945, BRETT_004746.
- 4-Amino-5-aminomethyl-2-methylpyrimidine => 4-Amino-5-hydroxymethyl-2-methylpyrimidine. 4-Amino-5-aminomethyl-2-methylpyrimidine + H2O <=> 4-Amino-5-hydroxymethyl-2-methylpyrimidine + Ammonia (R09993, EC 3.5.99.2). Catalysed by hydroxymethylpyrimidine/phosphomethylpyrimidine kinase / thiaminase: BRETT_000678, BRETT_001945, BRETT_004746.
- [Enzyme]-cysteine + L-Cysteine => [Enzyme]-S-sulfanylcysteine. [Enzyme]-cysteine + L-Cysteine <=> [Enzyme]-S-sulfanylcysteine + L-Alanine (R07460, EC 2.8.1.7). Catalysed by cysteine desulfurase: NFS1 (BRETT_003338).

Compounds on the reference map, across all species:
NAD+; Pyridoxal phosphate; Pyruvate; Glycine; Thiamin diphosphate; L-Tyrosine; L-Cysteine; D-Glyceraldehyde 3-phosphate; Thiamine; Thiamin monophosphate; 4-Amino-5-hydroxymethyl-2-methylpyrimidine; Thiamine acetic acid; Thiamin triphosphate; Aminoimidazole ribotide; 5-(2-Hydroxyethyl)-4-methylthiazole; 4-Methyl-5-(2-phosphooxyethyl)thiazole; 4-Amino-2-methyl-5-(phosphooxymethyl)pyrimidine; 4-Amino-5-hydroxymethyl-2-methylpyrimidine diphosphate; Thiamine aldehyde; 1-Deoxy-D-xylulose 5-phosphate; Iminoglycine; Sulfur-carrier protein; [Enzyme]-cysteine; [Enzyme]-S-sulfanylcysteine; Adenylyl-[sulfur-carrier protein]; Thiocarboxy-[sulfur-carrier protein]; N-Formyl-4-amino-5-aminomethyl-2-methylpyrimidine; 2-[(2R,5Z)-2-Carboxy-4-methylthiazol-5(2H)-ylidene]ethyl phosphate; 2-(2-Carboxy-4-methylthiazol-5-yl)ethyl phosphate; 4-Amino-5-aminomethyl-2-methylpyrimidine; ADP-5-ethyl-4-methylthiazole-2-carboxylate

Related pathways:
- Glycolysis / Gluconeogenesis; Purine metabolism; Glycine, serine and threonine metabolism; Cysteine and methionine metabolism; Phenylalanine, tyrosine and tryptophan biosynthesis; Vitamin B6 metabolism
